# Toluene degradation - Advenella kashmirensis
KEGG pathway aka00623
Organism: Advenella kashmirensis (Prokaryotes > Bacteria > Betaproteobacteria > Advenella)
Genes are placed on KEGG's reference pathway by orthology. The organism may not use every step.
Class: Metabolism > Xenobiotics biodegradation and metabolism

[Reactions]
* 3-Methyl-cis,cis-hexadienedioate => 4-Methylmuconolactone. 4-Methylmuconolactone <=> 3-Methyl-cis,cis-hexadienedioate (R05300, EC 5.5.1.1). Catalysed by muconate cycloisomerase: TKWG_19600.
* 3-Methyl-cis,cis-hexadienedioate <=> 3-Methylmuconolactone (R09229, EC 5.5.1.1). Catalysed by muconate cycloisomerase: TKWG_19600.
* 3-Chloro-2-methyldienelactone => 3-Chloro-2-methylmaleylacetate. 3-Chloro-2-methyldienelactone + H2O <=> 3-Chloro-2-methylmaleylacetate (R09220, EC 3.1.1.45). Catalysed by carboxymethylenebutenolidase: TKWG_05175, TKWG_07495.
* 2-Chloro-5-methyl-cis-dienelactone => 2-Chloro-5-methylmaleylacetate. 2-Chloro-5-methyl-cis-dienelactone + H2O <=> 2-Chloro-5-methylmaleylacetate (R09222, EC 3.1.1.45). Catalysed by carboxymethylenebutenolidase: TKWG_05175, TKWG_07495.
* 2-Chloro-5-methylmaleylacetate => 5-Methylmaleylacetate. 2-Chloro-5-methylmaleylacetate + NADH + H+ <=> 5-Methylmaleylacetate + NAD+ + Hydrochloric acid (R09223, EC 1.3.1.32). Catalysed by maleylacetate reductase: TKWG_21530.
* 5-Methylmaleylacetate => 2-Methyl-3-oxoadipate. 5-Methylmaleylacetate + NADH + H+ <=> 2-Methyl-3-oxoadipate + NAD+ (R09224, EC 1.3.1.32). Catalysed by maleylacetate reductase: TKWG_21530.
